One subsystem of EMBL GEMs Zhongshania aliphaticivorans SM2, a genome-scale metabolic model of Zhongshania aliphaticivorans SM2: 43 reactions and 39 genes.
The model file names no subsystems; reactions are grouped by the subsystem or pathway that their identifiers have in BiGG, VMH, KEGG or MetaCyc, so a group may be only a fragment of its pathway.

1. 2 Phosphoglycolate transport inout via proton symport
   H+ [extracellular space] + 2-Phosphoglycolate [extracellular space] <=> 2-Phosphoglycolate [cytosol] + H+ [cytosol]

2. 4-hydroxy-L-threonine transport
   4-Hydroxy-L-threonine [extracellular space] <=> 4-Hydroxy-L-threonine [periplasm]
   Genes: AZF00_RS14455 [WP_008251544_1]

3. Acetoin transport via ABC system
   ATP [cytosol] + H2O [cytosol] + R Acetoin [extracellular space] => ADP [cytosol] + H+ [cytosol] + Phosphate [cytosol] + R Acetoin [cytosol]

4. Agmatine/putrescine antiporter (periplasm)
   Putrescine [cytosol] + Agmatine [periplasm] <=> Agmatine [cytosol] + Putrescine [periplasm]
   Genes: AZF00_RS16325 [WP_008252224_1]

5. L-arabinose transport via proton symport
   L-Arabinose [extracellular space] + H+ [extracellular space] <=> L-Arabinose [cytosol] + H+ [cytosol]

6. L asparagine reversible transport via proton symport
   L-Asparagine [extracellular space] + H+ [extracellular space] <=> L-Asparagine [cytosol] + H+ [cytosol]

7. L aspartate reversible transport via proton symport
   L-Aspartate [extracellular space] + H+ [extracellular space] <=> L-Aspartate [cytosol] + H+ [cytosol]
   Genes: AZF00_RS18250 [WP_008252956_1]

8. Cadminum transport out via antiport
   Cadmium [cytosol] + H+ [extracellular space] + Potassium [extracellular space] => H+ [cytosol] + Potassium [cytosol] + Cadmium [extracellular space]
   Genes: AZF00_RS08660 [WP_062383532_1]

9. Citrate transport in via Mn complex
   Citrate [extracellular space] + H+ [extracellular space] + Mn2+ [extracellular space] => Citrate [cytosol] + H+ [cytosol] + Mn2+ [cytosol]

10. Citrate transport in via Ni complex
   Citrate [extracellular space] + H+ [extracellular space] + Nickel [extracellular space] => Citrate [cytosol] + H+ [cytosol] + Nickel [cytosol]

11. Cobalt (Co+2) transport via diffusion (extracellular to cytoplasm)
   Co2+ [cytosol] <=> Co2+ [extracellular space]
   Genes: AZF00_RS01295 [WP_008246744_1]

12. Chromate transport out via proton antiport
   H+ [extracellular space] + Chromate [cytosol] => H+ [cytosol] + Chromate [extracellular space]

13. Diacetyl transport out via proton antiport
   H+ [extracellular space] + Diacetyl [cytosol] => H+ [cytosol] + Diacetyl [extracellular space]

14. Dipeptide transport via ABC system  cgly
   ATP [cytosol] + H2O [cytosol] + Cys-Gly [extracellular space] => ADP [cytosol] + Cys-Gly [cytosol] + H+ [cytosol] + Phosphate [cytosol]
   Genes: AZF00_RS07585 [WP_008247554_1] and AZF00_RS07590 [WP_008247557_1] and AZF00_RS07595 [WP_008247559_1] and WP_040802688.1

15. Iron (II) transport via ABC system
   ATP [cytosol] + H2O [cytosol] + Fe2+ [extracellular space] => ADP [cytosol] + Fe2+ [cytosol] + H+ [cytosol] + Phosphate [cytosol]
   Genes: AZF00_RS01390 [WP_062382693_1] and WP_062384210.1

16. Iron (III) transport via ABC system, EC 3.6.3.30
   ATP [cytosol] + H2O [cytosol] + Fe3+ [extracellular space] => ADP [cytosol] + Fe3+ [cytosol] + H+ [cytosol] + Phosphate [cytosol]
   Genes: AZF00_RS01390 [WP_062382693_1] and WP_062384210.1

17. Formate transport in via proton symport
   Formate [extracellular space] + H+ [extracellular space] => Formate [cytosol] + H+ [cytosol]
   Genes: AZF00_RS15275 [WP_008251829_1]

18. D-fructose transport via PEP:Pyr PTS
   Phosphoenolpyruvate [cytosol] + D-Fructose [extracellular space] => D-Fructose 1-phosphate [cytosol] + Pyruvate [cytosol]
   Genes: AZF00_RS14755 [WP_008251639_1] and AZF00_RS14765 [WP_008251642_1] and ptsP [WP_062384888_1]

19. D galactose transport in via proton symport
   D-Galactose [extracellular space] + H+ [extracellular space] => D-Galactose [cytosol] + H+ [cytosol]

20. L glutamate transport via proton symport  reversible
   L-Glutamate [extracellular space] + H+ [extracellular space] <=> L-Glutamate [cytosol] + H+ [cytosol]
   Genes: AZF00_RS18250 [WP_008252956_1]

21. Glycine betaine transport via proton symport, reversible
   Glycine betaine [extracellular space] + H+ [extracellular space] <=> Glycine betaine [cytosol] + H+ [cytosol]
   Genes: AZF00_RS12735 [WP_008248781_1]

22. L-gulonate transport
   L-gulonate [extracellular space] <=> L-gulonate [periplasm]
   Genes: AZF00_RS14455 [WP_008251544_1]

23. Hexadecanoate transport via proton symport
   H+ [periplasm] + Hexadecanoate (n-C16:0) [periplasm] => H+ [cytosol] + Hexadecanoate (n-C16:0) [cytosol]
   Genes: AZF00_RS01330 [WP_062382659_1]

24. Hexanesulfonate transport via ABC system
   ATP [cytosol] + H2O [cytosol] + Hexanesulfonate [extracellular space] => ADP [cytosol] + H+ [cytosol] + Phosphate [cytosol] + Hexanesulfonate [cytosol]

25. Potassium transport via uniport (facilitated diffusion)
   Potassium [extracellular space] => Potassium [cytosol]
   Genes: AZF00_RS10860 [WP_008249487_1]

26. Magnesium transport in/out via permease (no H+)
   Magnesium [extracellular space] => Magnesium [cytosol]
   Genes: AZF00_RS01295 [WP_008246744_1] or mgtE [WP_008251644_1]

27. NADH: quinone oxidoreductas, NQR-type
   4 H+ [cytosol] + Sodium [cytosol] + NADH [cytosol] + Ubiquinone-8 [cytosol] => NAD+ [cytosol] + Ubiquinol-8 [cytosol] + 3 H+ [periplasm] + Sodium [periplasm]
   Genes: AZF00_RS07870 [WP_008247645_1] and AZF00_RS07875 [WP_008247646_1] and AZF00_RS07880 [WP_008247647_1] and AZF00_RS07885 [WP_008247648_1] and nqrE [WP_008247650_1] and nqrF [WP_008247651_1]

28. Sodium proton antiporter (H:NA is 2)
   Sodium [cytosol] + 2 H+ [extracellular space] => 2 H+ [cytosol] + Sodium [extracellular space]
   Genes: nhaA [WP_008246446_1]

29. Ammonia ireversible transport (periplasm)
   H+ [periplasm] + Ammonium [periplasm] => H+ [cytosol] + Ammonium [cytosol]
   Genes: AZF00_RS00925 [WP_062382461_1]

30. Nitrate transport in via proton symport
   H+ [extracellular space] + Nitrate [extracellular space] => H+ [cytosol] + Nitrate [cytosol]

31. Octadecanoate transport via proton symport
   H+ [periplasm] + Octadecanoate (n-C18:0) [periplasm] => H+ [cytosol] + Octadecanoate (n-C18:0) [cytosol]
   Genes: WP_008247572.1

32. Octadecenoate transport via proton symport
   H+ [periplasm] + Octadecenoate (n-C18:1) [periplasm] => H+ [cytosol] + Octadecenoate (n-C18:1) [cytosol]
   Genes: WP_008247572.1

33. Pdima translocase
   Phthiocerol dimycocerosate A (Mtb) [cytosol] => Phthiocerol dimycocerosate A (Mtb) [extracellular space]

34. Ferredoxin:NAD oxidoreductase ( 2 protons traslocation)
   3 H+ [cytosol] + NAD+ [cytosol] + Ferredoxin (reduced form 4:2) [cytosol] => NADH [cytosol] + 2 H+ [extracellular space] + Ferredoxin (oxidized form 4:2) [cytosol]
   Genes: AZF00_RS05080 [WP_008246460_1] and WP_008246461.1 and rsxD [WP_008246462_1] and rsxC [WP_008246463_1] and rsxB [WP_008246464_1] and rsxA [WP_008246465_1]

35. SKMt2
   H+ [extracellular space] + Shikimate [extracellular space] <=> H+ [cytosol] + Shikimate [cytosol]
   Genes: AZF00_RS13790 [WP_062384074_1]

36. Sulfate transport in via proton symport
   H+ [extracellular space] + Sulfate [extracellular space] => H+ [cytosol] + Sulfate [cytosol]
   Genes: AZF00_RS18310 [WP_008252972_1] or AZF00_RS02455 [WP_062383003_1]

37. Sulfur diffusion
   Sulfur [extracellular space] <=> Sulfur [cytosol]
   Genes: none (spontaneous)

38. Sulfate transport via ABC system, EC 3.6.3.25
   ATP [cytosol] + H2O [cytosol] + Sulfate [extracellular space] => ADP [cytosol] + H+ [cytosol] + Phosphate [cytosol] + Sulfate [cytosol]
   Genes: AZF00_RS18310 [WP_008252972_1]

39. Tartrate/succinate antiporter
   Succinate [cytosol] + L-tartrate [extracellular space] <=> L-tartrate [cytosol] + Succinate [extracellular space]
   Genes: AZF00_RS18335 [WP_008252982_1]

40. Thiosulfate transport via ABC system, EC 3.6.3.25
   ATP [cytosol] + H2O [cytosol] + Thiosulfate [extracellular space] => ADP [cytosol] + H+ [cytosol] + Phosphate [cytosol] + Thiosulfate [cytosol]
   Genes: AZF00_RS18310 [WP_008252972_1]

41. Zinc transport out via antiport
   Zinc [cytosol] + H+ [extracellular space] + Potassium [extracellular space] => H+ [cytosol] + Potassium [cytosol] + Zinc [extracellular space]
   Genes: AZF00_RS08660 [WP_062383532_1]

42. Copper transport via ABC system, EC 3.6.3.4
   ATP [cytosol] + H2O [cytosol] + Cu2+ [extracellular space] => ADP [cytosol] + Cu2+ [cytosol] + H+ [cytosol] + Phosphate [cytosol]

43. Copper export via ATPase, EC 3.6.3.4
   ATP [cytosol] + Cu2+ [cytosol] + H2O [cytosol] => ADP [cytosol] + H+ [cytosol] + Phosphate [cytosol] + Cu2+ [extracellular space]
   Genes: AZF00_RS08460 [WP_008247893_1]

Genes: AZF00_RS14455, AZF00_RS16325, AZF00_RS18250, AZF00_RS08660, AZF00_RS01295, AZF00_RS08460, AZF00_RS07585, AZF00_RS07590, AZF00_RS07595, WP_040802688.1, AZF00_RS01390, WP_062384210.1, AZF00_RS15275, AZF00_RS14755, AZF00_RS14765, ptsP, AZF00_RS12735, AZF00_RS01330, AZF00_RS10860, mgtE, AZF00_RS07870, AZF00_RS07875, AZF00_RS07880, AZF00_RS07885, nqrE, nqrF, nhaA, AZF00_RS00925, WP_008247572.1, AZF00_RS05080, WP_008246461.1, rsxD, rsxC, rsxB, rsxA, AZF00_RS13790, AZF00_RS18310, AZF00_RS02455, AZF00_RS18335

Subsystem: Transport